Organism: Georgenia muralis. Proteins placed by automatic annotation (unreviewed entries).

Sub-pathway: D-glyceraldehyde 3-phosphate and beta-D-fructose 6-phosphate from D-ribose 5-phosphate and D-xylulose 5-phosphate (non-oxidative stage)
Step 2 of 3: transaldolase (EC 2.2.1.2). Genes: tal (EDD32_2707, A0A3N4Z799)
  D-sedoheptulose 7-phosphate + D-glyceraldehyde 3-phosphate = D-erythrose 4-phosphate + beta-D-fructose 6-phosphate [RHEA:17053]

Sub-pathway: D-ribulose 5-phosphate from D-glucose 6-phosphate (oxidative stage)
Step 1 of 3: glucose-6-phosphate dehydrogenase (NADP(+)) (EC 1.1.1.49); glucose-6-phosphate dehydrogenase [NAD(P)(+)] (EC 1.1.1.363). Genes: zwf (EDD32_0139, A0A3N4YWZ3), zwf (EDD32_2782, A0A3N4ZAI7), zwf (EDD32_2705, A0A3N5A953)
  D-glucose 6-phosphate + NADP(+) = 6-phospho-D-glucono-1,5-lactone + NADPH + H(+) [RHEA:15841]
Step 3 of 3: phosphogluconate dehydrogenase (NADP(+)-dependent, decarboxylating) (EC 1.1.1.44). Genes: EDD32_1697 (A0A3N4Z603)
  6-phospho-D-gluconate + NADP(+) = D-ribulose 5-phosphate + CO2 + NADPH [RHEA:10116]

Pathway: pentose phosphate pathway (carbohydrate degradation) in Georgenia muralis.
